Hnrnpa3
Organism: Mus musculus (translated from human by orthology)
Evidence: text mining, prediction, high-throughput screens or automatic expansion of pathway diagrams; not curated as such by hand
Identifier: Q8BG05
Protein name: Heterogeneous nuclear ribonucleoprotein A3

Text-mined or predicted regulation:
1. E2f4 (Transcription factor E2F4) regulates transcription of Hnrnpa3 [HTRIdb, PAZAR, DoRothEA confidence D; PMID 17531812]
2. Transcription factors without a cited paper, each regulates transcription of Hnrnpa3: Atf2, Zfx, Znf639 [ReMap, DoRothEA confidence D]; Cebpa, Ets1, Fos, Runx1, Tfap2c [PAZAR, DoRothEA confidence D]; Cebpb, Ep300, Foxa1, Foxa2, Hnf4g, Jun, Jund [ENCODE-distal]; E2f1 [ENCODE-proximal]; Hnf4a [ENCODE-distal, PAZAR, DoRothEA confidence D]; Smad5 [ARACNe-GTEx, ReMap, DoRothEA confidence C]; Sp4 [HOCOMOCO, ReMap, DoRothEA confidence C]